A KEGG organism pathway
Organism: Mycobacterium canettii CIPT 140070017 (Prokaryotes > Bacteria > Actinomycetota > Mycobacterium)
The steps and any description are KEGG's general ones. This genome's genes are matched to them by orthology.

## Interactions and regulation (reference wiring, genes placed by orthology)
- Key: -> activation, -| inhibition, => induced expression, =| repressed expression, --- binding, -+- dissociation, ..> indirect effect, -/- lost interaction, ... state change.
- blaC -| beta-Lactam antibiotics
- beta-Lactam antibiotics -| pbpB
- beta-Lactam antibiotics -> dppA group (dppA, dppB, dppC, yliA) (indirect effect)
- beta-Lactam antibiotics -> BN45_50109 [blaR1]
- BN45_50109 [blaR1] -| BN45_50110 [blaI]
- BN45_50110 [blaI] =| blaC
- dppA group -> lpqI (indirect effect)
- lpqI -| BN45_50110 [blaI] (indirect effect)

## Genes
- lpqI (BN45_10262): Conserved lipoprotein of unknown function LpqI [K01207; EC 3.2.1.52]
- dppA (BN45_110019): Putative periplasmic dipeptide-binding lipoprotein DppA [K15580]
- dppB (BN45_110018): Putative dipeptide-transport integral membrane protein ABC transporter dppB [K15581]
- dppC (BN45_110017): Putative Dipeptide-transport integral membrane protein ABC transporter DppC [K15582]
- yliA (BN45_110016): Putative peptide transport fused subunits of ABC superfamily: ATP-binding components [K10823, K15583]
- BN45_50109: Conserved membrane protein of unknown function [K02172]
- BN45_50110: Transcriptional repressor BlaI [K02171]
- blaC (BN45_50375): Class [K17836; EC 3.5.2.6]
- pbpB (BN45_50489): Putative penicillin-binding membrane protein PbpB [K03587; EC 3.4.16.4]

The pathway described above: beta-Lactam resistance - Mycobacterium canettii CIPT 140070017
KEGG pathway mcz01501
Class: Human Diseases > Drug resistance: antimicrobial

The beta-lactam antibiotics are the most widely used group of antibiotics, which exert their effect by interfering with the structural crosslinking of peptidoglycans in bacterial cell walls. Over the past decades, a rapid increase in the number of beta-lactam-resistant clinical isolates is observed. Bacterial resistance to beta-lactam antibiotics can be achieved by any of the following strategies: producing inactivating enzymes called beta-lactamases, altering the beta-lactam targets of penicillin-binding proteins (PBPs), reducing transport of beta-lactams into the periplasmic space via changes in porins, and using the mechanisms for exclusion of beta-lactams by way of efflux pumps. Resistance may result from intrinsic properties of organisms, through gene mutations, and through plasmid- and transposon-specified genes.

## Modules complete in this genome
- beta-Lactam resistance, Bla system (M00627)
